# Pantothenate and CoA biosynthesis - Odoribacter splanchnicus
KEGG pathway osp00770
Organism: Odoribacter splanchnicus (Prokaryotes > Bacteria > Bacteroidota > Odoribacter)
Projected from a reference pathway through KEGG orthologs, so not all of it need apply to this organism.
Class: Metabolism > Metabolism of cofactors and vitamins

Pantothenate biosynthesis, valine/L-aspartate => pantothenate (module M00119, complete in this genome):
1. L-Valine <=> 3-Methyl-2-oxobutanoic acid. L-Valine + 2-Oxoglutarate <=> 3-Methyl-2-oxobutanoic acid + L-Glutamate (R01214, EC 2.6.1.42). Catalysed by branched-chain amino acid aminotransferase: Odosp_0693, Odosp_2247.
2. 3-Methyl-2-oxobutanoic acid => 2-Dehydropantoate. 5,10-Methylenetetrahydrofolate + 3-Methyl-2-oxobutanoic acid + H2O <=> Tetrahydrofolate + 2-Dehydropantoate (R01226, EC 2.1.2.11). Catalysed by 3-methyl-2-oxobutanoate hydroxymethyltransferase: Odosp_0507.
3. 2-Dehydropantoate <=> (R)-Pantoate. (R)-Pantoate + NADP+ <=> 2-Dehydropantoate + NADPH + H+ (R02472, EC 1.1.1.169). Catalysed by 2-dehydropantoate 2-reductase: Odosp_1459.
4. New starting compound: L-Aspartate => beta-Alanine. L-Aspartate <=> beta-Alanine + CO2 (R00489, EC 4.1.1.11). Catalysed by aspartate 1-decarboxylase: Odosp_2741.
5. (R)-Pantoate + beta-Alanine => Pantothenate. ATP + (R)-Pantoate + beta-Alanine <=> AMP + Diphosphate + Pantothenate (R02473, EC 6.3.2.1). Catalysed by pantoate--beta-alanine ligase: Odosp_2742.

Coenzyme A biosynthesis, pantothenate => CoA (module M00120, complete in this genome):
1. Pantothenate => D-4'-Phosphopantothenate. ATP + Pantothenate <=> ADP + D-4'-Phosphopantothenate (R03018, EC 2.7.1.33). Catalysed by type III pantothenate kinase: Odosp_3340.
2. D-4'-Phosphopantothenate => (R)-4'-Phosphopantothenoyl-L-cysteine. CTP + D-4'-Phosphopantothenate + L-Cysteine <=> CMP + Diphosphate + (R)-4'-Phosphopantothenoyl-L-cysteine (R04231, EC 6.3.2.5). Catalysed by phosphopantothenoylcysteine decarboxylase / phosphopantothenate---cysteine ligase: Odosp_3229.
3. (R)-4'-Phosphopantothenoyl-L-cysteine => Pantetheine 4'-phosphate. (R)-4'-Phosphopantothenoyl-L-cysteine <=> Pantetheine 4'-phosphate + CO2 (R03269, EC 4.1.1.36). Catalysed by phosphopantothenoylcysteine decarboxylase / phosphopantothenate---cysteine ligase: Odosp_3229.
4. Pantetheine 4'-phosphate <=> Dephospho-CoA. ATP + Pantetheine 4'-phosphate <=> Diphosphate + Dephospho-CoA (R03035, EC 2.7.7.3). Catalysed by pantetheine-phosphate adenylyltransferase: Odosp_1621.
5. Dephospho-CoA => CoA. ATP + Dephospho-CoA <=> ADP + CoA (R00130, EC 2.7.1.24). Catalysed by dephospho-CoA kinase: Odosp_3560.

Further reactions:
  CoA + Apo-[acyl-carrier protein] => Acyl-carrier protein + Adenosine 3',5'-bisphosphate. CoA + Apo-[acyl-carrier protein] <=> Adenosine 3',5'-bisphosphate + Acyl-carrier protein (R01625, EC 2.7.8.-). Catalysed by 4'-phosphopantetheinyl transferase: Odosp_2865.
  Acyl-carrier protein => Pantetheine 4'-phosphate + Apo-[acyl-carrier protein]. Acyl-carrier protein + H2O <=> Pantetheine 4'-phosphate + Apo-[acyl-carrier protein] (R01623, EC 3.1.4.14). Catalysed by acyl carrier protein phosphodiesterase: Odosp_1306.
  Pyruvate => (S)-2-Acetolactate. (S)-2-Acetolactate + CO2 <=> 2 Pyruvate (R00226, EC 2.2.1.6). Catalysed by acetolactate synthase I/II/III large subunit: Odosp_2907; acetolactate synthase I/III small subunit: Odosp_2906.
  (S)-2-Acetolactate => (R)-2,3-Dihydroxy-3-methylbutanoate. (R)-2,3-Dihydroxy-3-methylbutanoate + NADP+ <=> (S)-2-Acetolactate + NADPH + H+ (R04439, EC 1.1.1.86). Catalysed by ketol-acid reductoisomerase: Odosp_2905.
  (R)-2,3-Dihydroxy-3-methylbutanoate => 3-Methyl-2-oxobutanoic acid. (R)-2,3-Dihydroxy-3-methylbutanoate <=> 3-Methyl-2-oxobutanoic acid + H2O (R04441, EC 4.2.1.9). Catalysed by dihydroxy-acid dehydratase: Odosp_2908.
  Pantetheine => Pantetheine 4'-phosphate. ATP + Pantetheine <=> ADP + Pantetheine 4'-phosphate (R02971, EC 2.7.1.33). Catalysed by type III pantothenate kinase: Odosp_3340.
  N-((R)-Pantothenoyl)-L-cysteine => (R)-4'-Phosphopantothenoyl-L-cysteine. ATP + N-((R)-Pantothenoyl)-L-cysteine <=> ADP + (R)-4'-Phosphopantothenoyl-L-cysteine (R04391, EC 2.7.1.33). Catalysed by type III pantothenate kinase: Odosp_3340.

Modules complete in this genome:
  Valine/isoleucine biosynthesis, pyruvate => valine / 2-oxobutanoate => isoleucine (M00019)
  Pantothenate biosynthesis, valine/L-aspartate => pantothenate (M00119)
  Coenzyme A biosynthesis, pantothenate => CoA (M00120)
